Pyruvate fermentation to lactate in Danaus plexippus plexippus

Class: Fermentation. Proteins placed by automatic annotation (unreviewed entries).

Sub-pathway: (S)-lactate from pyruvate
Step 1 of 1: L-lactate dehydrogenase (EC 1.1.1.27). Genes: KGM_202991 (A0A212EKH7)
  (S)-lactate + NAD(+) = pyruvate + NADH + H(+) [RHEA:23444]
